Organism: Marisediminitalea alba. Proteins placed by automatic annotation (unreviewed entries).

Sub-pathway: heme O from protoheme
Step 1 of 1: heme o synthase (EC 2.5.1.141). Genes: cyoE (C6Y40_01560, A0A2S9VFJ9)
  heme b + (2E,6E)-farnesyl diphosphate + H2O = Fe(II)-heme o + diphosphate [RHEA:28070]

Pathway: heme O biosynthesis (porphyrin-containing compound metabolism) in Marisediminitalea alba.
